A KEGG organism pathway
Organism: Bosea vaviloviae (Prokaryotes > Bacteria > Alphaproteobacteria > Allobosea)
Projected from a reference pathway through KEGG orthologs, so not all of it need apply to this organism.

Reaction sequence 1 (genes listed for only part of it):
1. GTP => 2,5-Diamino-6-(5-phospho-D-ribosylamino)pyrimidin-4(3H)-one. GTP + 4 H2O <=> Formate + 2,5-Diamino-6-(5-phospho-D-ribosylamino)pyrimidin-4(3H)-one + 2 Orthophosphate (R00425, EC 3.5.4.25). Catalysed by GTP cyclohydrolase II: BHK69_27125; 3,4-dihydroxy 2-butanone 4-phosphate synthase / GTP cyclohydrolase II: BHK69_27635.
2. 2,5-Diamino-6-(5-phospho-D-ribosylamino)pyrimidin-4(3H)-one => 5-Amino-6-(5'-phosphoribosylamino)uracil. 2,5-Diamino-6-(5-phospho-D-ribosylamino)pyrimidin-4(3H)-one + H2O <=> 5-Amino-6-(5'-phosphoribosylamino)uracil + Ammonia (R03459, EC 3.5.4.26). Catalysed by diaminohydroxyphosphoribosylaminopyrimidine deaminase / 5-amino-6-(5-phosphoribosylamino)uracil reductase: BHK69_16915.
3. 5-Amino-6-(5'-phosphoribosylamino)uracil => 5-Amino-6-(5'-phospho-D-ribitylamino)uracil. 5-Amino-6-(5'-phospho-D-ribitylamino)uracil + NADP+ <=> 5-Amino-6-(5'-phosphoribosylamino)uracil + NADPH + H+ (R03458, EC 1.1.1.193). Catalysed by diaminohydroxyphosphoribosylaminopyrimidine deaminase / 5-amino-6-(5-phosphoribosylamino)uracil reductase: BHK69_16915.
4. 5-Amino-6-(5'-phospho-D-ribitylamino)uracil => 5-Amino-6-(1-D-ribitylamino)uracil. Reaction R07280. No gene is listed for this step.
5. New starting compound: D-Ribulose 5-phosphate => L-3,4-Dihydroxybutan-2-one 4-phosphate. D-Ribulose 5-phosphate <=> L-3,4-Dihydroxybutan-2-one 4-phosphate + Formate (R07281, EC 4.1.99.12). Catalysed by 3,4-dihydroxy 2-butanone 4-phosphate synthase / GTP cyclohydrolase II: BHK69_27635.
6. 5-Amino-6-(1-D-ribitylamino)uracil + L-3,4-Dihydroxybutan-2-one 4-phosphate => 6,7-Dimethyl-8-(D-ribityl)lumazine. 5-Amino-6-(1-D-ribitylamino)uracil + L-3,4-Dihydroxybutan-2-one 4-phosphate <=> 6,7-Dimethyl-8-(D-ribityl)lumazine + 2 H2O + Orthophosphate (R04457, EC 2.5.1.78). Catalysed by 6,7-dimethyl-8-ribityllumazine synthase: BHK69_16925.
7. 6,7-Dimethyl-8-(D-ribityl)lumazine => Riboflavin. 2 6,7-Dimethyl-8-(D-ribityl)lumazine <=> Riboflavin + 5-Amino-6-(1-D-ribitylamino)uracil (R00066, EC 2.5.1.9). Catalysed by riboflavin synthase: BHK69_16920.
8. Riboflavin => FMN. ATP + Riboflavin <=> ADP + FMN (R00549, EC 2.7.1.26). Catalysed by riboflavin kinase / FMN adenylyltransferase: BHK69_10705.
9. FMN => FAD. ATP + FMN <=> Diphosphate + FAD (R00161, EC 2.7.7.2). Catalysed by riboflavin kinase / FMN adenylyltransferase: BHK69_10705.

Further reactions:
- FMN => Riboflavin. FMN + H2O <=> Riboflavin + Orthophosphate (R00548, EC 3.1.3.2). Catalysed by acid phosphatase (class A): BHK69_04370, BHK69_23470.
- FMN => Reduced FMN. Reduced FMN + NAD+ <=> FMN + NADH + H+ (R05705, EC 1.5.1.36). Catalysed by flavin-dependent trigonelline monooxygenase, reductase component: BHK69_09810, BHK69_08815.
- Reduced FMN => Dimethylbenzimidazole. Reduced FMN + Oxygen <=> Dimethylbenzimidazole + D-Erythrose 4-phosphate + H2O (R09083, EC 1.13.11.79). Catalysed by 5,6-dimethylbenzimidazole synthase: BHK69_09235.
- FAD => FADH2. FADH2 + NAD+ <=> FAD + NADH + H+ (R09748, EC 1.5.1.36). Catalysed by flavin-dependent trigonelline monooxygenase, reductase component: BHK69_09810, BHK69_08815.
- Prenol => Dimethylallyl phosphate. Prenol + ATP <=> Dimethylallyl phosphate + ADP (R12897, EC 2.7.1.-). Catalysed by hydroxyethylthiazole kinase: BHK69_08315.

Compounds on the reference map, across all species:
FAD; GTP; FMN; D-Ribulose 5-phosphate; Dimethylallyl diphosphate; Riboflavin; Ribitol; Reduced riboflavin; 5-Amino-6-(5'-phosphoribosylamino)uracil; 2,5-Diamino-6-(5-phospho-D-ribosylamino)pyrimidin-4(3H)-one; FADH2; Prenol; Lumichrome; Reduced FMN; Dimethylbenzimidazole; 6,7-Dimethyl-8-(D-ribityl)lumazine; 5-Amino-6-(5'-phospho-D-ribitylamino)uracil; 5-Amino-6-(1-D-ribitylamino)uracil; 7-Hydroxy-6-methyl-8-ribityllumazine; L-3,4-Dihydroxybutan-2-one 4-phosphate; 2-Amino-5-formylamino-6-(5-phospho-D-ribosylamino)pyrimidin-4(3H)-one; 2,5-Diamino-6-(5-phospho-D-ribitylamino)pyrimidin-4(3H)-one; Dimethylallyl phosphate; Prenylated FMNH2

The pathway described above: Riboflavin metabolism - Bosea vaviloviae
KEGG pathway bvv00740
Class: Metabolism > Metabolism of cofactors and vitamins

Related pathways:
- Pentose phosphate pathway; Pentose and glucuronate interconversions; Purine metabolism; Porphyrin metabolism; Terpenoid backbone biosynthesis
